# Pantothenate and CoA biosynthesis - Chlorobium limicola
KEGG pathway cli00770
Organism: Chlorobium limicola (Prokaryotes > Bacteria > Chlorobiota > Chlorobium)
The steps and any description are KEGG's general ones. This genome's genes are matched to them by orthology.
Class: Metabolism > Metabolism of cofactors and vitamins

Coenzyme A biosynthesis, pantothenate => CoA (module M00120, complete in this genome)
(1) Pantothenate => D-4'-Phosphopantothenate. ATP + Pantothenate <=> ADP + D-4'-Phosphopantothenate (R03018, EC 2.7.1.33). Catalysed by type III pantothenate kinase: Clim_0944.
(2) D-4'-Phosphopantothenate => (R)-4'-Phosphopantothenoyl-L-cysteine. CTP + D-4'-Phosphopantothenate + L-Cysteine <=> CMP + Diphosphate + (R)-4'-Phosphopantothenoyl-L-cysteine (R04231, EC 6.3.2.5). Catalysed by phosphopantothenoylcysteine decarboxylase / phosphopantothenate---cysteine ligase: Clim_0266.
(3) (R)-4'-Phosphopantothenoyl-L-cysteine => Pantetheine 4'-phosphate. (R)-4'-Phosphopantothenoyl-L-cysteine <=> Pantetheine 4'-phosphate + CO2 (R03269, EC 4.1.1.36). Catalysed by phosphopantothenoylcysteine decarboxylase / phosphopantothenate---cysteine ligase: Clim_0266.
(4) Pantetheine 4'-phosphate <=> Dephospho-CoA. ATP + Pantetheine 4'-phosphate <=> Diphosphate + Dephospho-CoA (R03035, EC 2.7.7.3). Catalysed by pantetheine-phosphate adenylyltransferase: Clim_1186.
(5) Dephospho-CoA => CoA. ATP + Dephospho-CoA <=> ADP + CoA (R00130, EC 2.7.1.24). Catalysed by dephospho-CoA kinase: Clim_1100.

Pantothenate biosynthesis, valine/L-aspartate => pantothenate (module M00119, partly present)
(1) L-Valine <=> 3-Methyl-2-oxobutanoic acid. L-Valine + 2-Oxoglutarate <=> 3-Methyl-2-oxobutanoic acid + L-Glutamate (R01214, EC 2.6.1.42). Catalysed by branched-chain amino acid aminotransferase: Clim_1869.
(2) 3-Methyl-2-oxobutanoic acid => 2-Dehydropantoate. 5,10-Methylenetetrahydrofolate + 3-Methyl-2-oxobutanoic acid + H2O <=> Tetrahydrofolate + 2-Dehydropantoate (R01226, EC 2.1.2.11). Catalysed by 3-methyl-2-oxobutanoate hydroxymethyltransferase: Clim_1526.
(3) 2-Dehydropantoate <=> (R)-Pantoate. Reaction R02472. No gene is listed for this step.
(4) New starting compound: L-Aspartate => beta-Alanine. L-Aspartate <=> beta-Alanine + CO2 (R00489, EC 4.1.1.11). Catalysed by aspartate 1-decarboxylase: Clim_0310.
(5) (R)-Pantoate + beta-Alanine => Pantothenate. ATP + (R)-Pantoate + beta-Alanine <=> AMP + Diphosphate + Pantothenate (R02473, EC 6.3.2.1). Catalysed by pantoate--beta-alanine ligase: Clim_0600.

Further reactions
  3-Aminopropanal => beta-Alanine. 3-Aminopropanal + NAD+ + H2O <=> beta-Alanine + NADH + H+ (R00904, EC 1.2.1.3). Catalysed by aldehyde dehydrogenase (NAD+): Clim_2085.
  CoA + Apo-[acyl-carrier protein] => Acyl-carrier protein + Adenosine 3',5'-bisphosphate. CoA + Apo-[acyl-carrier protein] <=> Adenosine 3',5'-bisphosphate + Acyl-carrier protein (R01625, EC 2.7.8.7, 2.7.8.-). Catalysed by holo-[acyl-carrier protein] synthase: Clim_2138; 4'-phosphopantetheinyl transferase: Clim_0059.
  Pyruvate => (S)-2-Acetolactate. (S)-2-Acetolactate + CO2 <=> 2 Pyruvate (R00226, EC 2.2.1.6). Catalysed by acetolactate synthase I/II/III large subunit: Clim_0741; acetolactate synthase I/III small subunit: Clim_0740.
  (S)-2-Acetolactate => (R)-2,3-Dihydroxy-3-methylbutanoate. (R)-2,3-Dihydroxy-3-methylbutanoate + NADP+ <=> (S)-2-Acetolactate + NADPH + H+ (R04439, EC 1.1.1.86). Catalysed by ketol-acid reductoisomerase: Clim_0739.
  (R)-2,3-Dihydroxy-3-methylbutanoate => 3-Methyl-2-oxobutanoic acid. (R)-2,3-Dihydroxy-3-methylbutanoate <=> 3-Methyl-2-oxobutanoic acid + H2O (R04441, EC 4.2.1.9). Catalysed by dihydroxy-acid dehydratase: Clim_0742.
  Pantetheine => Pantetheine 4'-phosphate. ATP + Pantetheine <=> ADP + Pantetheine 4'-phosphate (R02971, EC 2.7.1.33). Catalysed by type III pantothenate kinase: Clim_0944.
  N-((R)-Pantothenoyl)-L-cysteine => (R)-4'-Phosphopantothenoyl-L-cysteine. ATP + N-((R)-Pantothenoyl)-L-cysteine <=> ADP + (R)-4'-Phosphopantothenoyl-L-cysteine (R04391, EC 2.7.1.33). Catalysed by type III pantothenate kinase: Clim_0944.

Modules complete in this genome
  Valine/isoleucine biosynthesis, pyruvate => valine / 2-oxobutanoate => isoleucine (M00019)
  Coenzyme A biosynthesis, pantothenate => CoA (M00120)
